Organism: Rhinolophus ferrumequinum. Proteins placed by automatic annotation (unreviewed entries).

Sub-pathway: serotonin from L-tryptophan
Step 1 of 2: tryptophan 5-monooxygenase (EC 1.14.16.4). Genes: TPH2 (A0A671DZR3), TPH1 (A0A671G0H9)
  (6R)-L-erythro-5,6,7,8-tetrahydrobiopterin + L-tryptophan + O2 = 5-hydroxy-L-tryptophan + (4aS,6R)-4a-hydroxy-L-erythro-5,6,7,8-tetrahydrobiopterin [RHEA:16709]

Pathway: serotonin biosynthesis (aromatic compound metabolism) in Rhinolophus ferrumequinum.
